Pathway: Pantothenate and CoA biosynthesis - Kribbella sp. CA-293567
KEGG pathway kri00770
Organism: Kribbella sp. CA-293567 (Prokaryotes > Bacteria > Actinomycetota > Kribbella)
Genes are placed on KEGG's reference pathway by orthology. The organism may not use every step.
Only part of this genome's gene assignments is listed here.
Class: Metabolism > Metabolism of cofactors and vitamins

Coenzyme A biosynthesis, pantothenate => CoA (module M00120, complete in this genome):
1. Pantothenate => D-4'-Phosphopantothenate. ATP + Pantothenate <=> ADP + D-4'-Phosphopantothenate (R03018, EC 2.7.1.33). Catalysed by type I pantothenate kinase: coaA (OX958_06540).
2. D-4'-Phosphopantothenate => (R)-4'-Phosphopantothenoyl-L-cysteine. Reaction R04230 or R04231.
3. (R)-4'-Phosphopantothenoyl-L-cysteine => Pantetheine 4'-phosphate. Reaction R03269.
4. Pantetheine 4'-phosphate <=> Dephospho-CoA. ATP + Pantetheine 4'-phosphate <=> Diphosphate + Dephospho-CoA (R03035, EC 2.7.7.3). Catalysed by pantetheine-phosphate adenylyltransferase: coaD (OX958_12775).
5. Dephospho-CoA => CoA. ATP + Dephospho-CoA <=> ADP + CoA (R00130, EC 2.7.1.24). Catalysed by dephospho-CoA kinase: coaE (OX958_20530).

Pantothenate biosynthesis, 2-oxoisovalerate/spermine => pantothenate (module M00913, partly present):
1. 3-Methyl-2-oxobutanoic acid => 2-Dehydropantoate. 5,10-Methylenetetrahydrofolate + 3-Methyl-2-oxobutanoic acid + H2O <=> Tetrahydrofolate + 2-Dehydropantoate (R01226, EC 2.1.2.11). Catalysed by 3-methyl-2-oxobutanoate hydroxymethyltransferase: panB (OX958_22960).
2. 2-Dehydropantoate <=> (R)-Pantoate. Reaction R02472.
3. New starting compound: Spermine => 3-Aminopropanal. Reaction R09076.
4. 3-Aminopropanal => beta-Alanine. 3-Aminopropanal + NAD+ + H2O <=> beta-Alanine + NADH + H+ (R00904, EC 1.2.1.3). Catalysed by aldehyde dehydrogenase (NAD+): OX958_29580.
5. (R)-Pantoate + beta-Alanine => Pantothenate. ATP + (R)-Pantoate + beta-Alanine <=> AMP + Diphosphate + Pantothenate (R02473, EC 6.3.2.1). Catalysed by pantoate--beta-alanine ligase: panC (OX958_04735).

Further reactions:
* CoA + Apo-[acyl-carrier protein] => Acyl-carrier protein + Adenosine 3',5'-bisphosphate. CoA + Apo-[acyl-carrier protein] <=> Adenosine 3',5'-bisphosphate + Acyl-carrier protein (R01625, EC 2.7.8.-). Catalysed by 4'-phosphopantetheinyl transferase: OX958_15945.
* (S)-2-Acetolactate => (R)-2,3-Dihydroxy-3-methylbutanoate. (R)-2,3-Dihydroxy-3-methylbutanoate + NADP+ <=> (S)-2-Acetolactate + NADPH + H+ (R04439, EC 1.1.1.86). Catalysed by ketol-acid reductoisomerase: ilvC (OX958_12320).
* (R)-2,3-Dihydroxy-3-methylbutanoate => 3-Methyl-2-oxobutanoic acid. (R)-2,3-Dihydroxy-3-methylbutanoate <=> 3-Methyl-2-oxobutanoic acid + H2O (R04441, EC 4.2.1.9). Catalysed by dihydroxy-acid dehydratase: ilvD (OX958_12305), ilvD (OX958_21530).
* 5,6-Dihydrouracil => 3-Ureidopropionate. 5,6-Dihydrouracil + H2O <=> 3-Ureidopropionate (R02269, EC 3.5.2.2). Catalysed by dihydropyrimidinase: hydA (OX958_27745).
* Pantetheine => Pantetheine 4'-phosphate. ATP + Pantetheine <=> ADP + Pantetheine 4'-phosphate (R02971, EC 2.7.1.33). Catalysed by type I pantothenate kinase: coaA.
* N-((R)-Pantothenoyl)-L-cysteine => (R)-4'-Phosphopantothenoyl-L-cysteine. ATP + N-((R)-Pantothenoyl)-L-cysteine <=> ADP + (R)-4'-Phosphopantothenoyl-L-cysteine (R04391, EC 2.7.1.33). Catalysed by type I pantothenate kinase: coaA.

Modules complete in this genome:
* Pantothenate biosynthesis, valine/L-aspartate => pantothenate (M00119)
* Coenzyme A biosynthesis, pantothenate => CoA (M00120)
